Organism: Homo sapiens
Evidence: text mining, prediction, high-throughput screens or automatic expansion of pathway diagrams; not curated as such by hand

Text-mined or predicted regulation:
- PRKDC (DNA-dependent protein kinase catalytic subunit) acts on [this gene product] [NetworKIN; PMID 17570479]
- Transcription factors without a cited paper, each regulates transcription of [this gene product]: ATF1, ATF7, BHLHE40, CEBPD, CREM, CXXC4, E2F4, E2F6, FOXP2, GFI1B, IRF2, IRF3, KDM5B, KLF1, KLF13, KLF9, MAZ, MYCN, MYNN, NEUROD1, NFE2L2, NR2F1, NR2F2, NR4A1, NRF1, PBX2, SMAD1, SNAI2, SREBF1, TFDP1, THAP1, TP63, ZEB2, ZHX1, ZKSCAN1 [ReMap, DoRothEA confidence D]; BCL3, ETS1, FOSL1, GATA1, GATA2, HDAC2, MAFK, MYC, PBX3, SIN3A, SMC3, SP1, STAT1, XRCC4 [ENCODE-proximal]; CTCF, FOS [ENCODE-proximal, PAZAR, DoRothEA confidence D]; CTCFL, HMGN3, NFYA, NFYB, SETDB1, SP2, ZBTB7A, ZNF263 [ENCODE-proximal, ReMap, DoRothEA confidence D]; EGR1 [PAZAR, ReMap, DoRothEA confidence B]; ESR1, FOXA1, GATA3, HNF4A, TFAP2C, TP53 [PAZAR, DoRothEA confidence D]; RFX5 [HOCOMOCO, ReMap, DoRothEA confidence C]
- Phosphorylation at Ser269 by PRKDC [KEA; PMID 17570479]

Target: ARVCF
Identifier: O00192
Protein name: Splicing regulator ARVCF